Organism: Williamwhitmania taraxaci. Proteins placed by automatic annotation (unreviewed entries).

Member: tRNA-guanosine(34) preQ1 transglycosylase (EC 2.4.2.29). Genes: tgt (SAMN05216323_102021, A0A1G6JHI2)
  7-aminomethyl-7-carbaguanine + guanosine(34) in tRNA = 7-aminomethyl-7-carbaguanosine(34) in tRNA + guanine [RHEA:24104]
Member: S-adenosylmethionine:tRNA ribosyltransferase-isomerase (EC 2.4.99.17). Genes: queA (SAMN05216323_10475, A0A1G6P0K8)
  7-aminomethyl-7-carbaguanosine(34) in tRNA + S-adenosyl-L-methionine = epoxyqueuosine(34) in tRNA + adenine + L-methionine + 2 H(+) [RHEA:32155]

Pathway: tRNA-queuosine biosynthesis (trna modification) in Williamwhitmania taraxaci.
